# Protein biosynthesis > ribosome biogenesis > large ribosomal subunit (LSU) > LSU proteome > component RPL8

Organism: Miscanthus sinensis
Source: MapMan bin assignment (PLAZA 5.0)

Genes assigned to this bin (5):
Misin17G207500, Misin04G110800, Misin15G143500, Misin14G124400, Misin16G206800

Identifier: 17.1.2.1.7
Parent bin: Protein biosynthesis > ribosome biogenesis > large ribosomal subunit (LSU) > LSU proteome
